Organism: Paludibaculum fermentans. Proteins placed by automatic annotation (unreviewed entries).

Sub-pathway: menaquinol from 1,4-dihydroxy-2-naphthoate
Step 2 of 2: demethylmenaquinone methyltransferase (EC 2.1.1.163). Genes: ubiE (IRI77_23605, A0A7S7SI79)
  a 2-demethylmenaquinol + S-adenosyl-L-methionine = a menaquinol + S-adenosyl-L-homocysteine + H(+) [RHEA:42640]

Not placed at a step:
Member: aminodeoxyfutalosine synthase (EC 2.5.1.120). Genes: mqnE (IRI77_06785, A0A7S7NTW3)
  3-[(1-carboxyvinyl)-oxy]benzoate + S-adenosyl-L-methionine + H2O = 6-amino-6-deoxyfutalosine + hydrogencarbonate + L-methionine + H(+) [RHEA:33075]
Member: cyclic dehypoxanthinyl futalosine synthase (EC 1.21.98.1). Genes: mqnC (IRI77_09070, A0A7S7NUQ6)
  dehypoxanthine futalosine + S-adenosyl-L-methionine = cyclic dehypoxanthinylfutalosinate + 5'-deoxyadenosine + L-methionine + H(+) [RHEA:33083]
Member: 5,8-dihydroxy-2-naphthoate synthase (EC 4.1.99.29). Genes: mqnD (IRI77_33575, A0A7S7NQ13)
  cyclic dehypoxanthinylfutalosinate = 1,4-dihydroxy-6-naphthoate + dihydroxyacetone [RHEA:33087]
Member: chorismate dehydratase (EC 4.2.1.151). Genes: mqnA (IRI77_09065, A0A7S7SNG1)
  chorismate = 3-[(1-carboxyvinyl)-oxy]benzoate + H2O [RHEA:40051]
Other members. Genes: menC (IRI77_32745, A0A7S7SIX3)

Pathway: menaquinone biosynthesis (quinol/quinone metabolism) in Paludibaculum fermentans.
